A KEGG organism pathway
Organism: Sphingobium chlorophenolicum (Prokaryotes > Bacteria > Alphaproteobacteria > Sphingobium)
Derived from the reference map by orthology, which does not show that the pathway is active here.

Genes
* Sphch_1809: preprotein translocase, SecY subunit [K03076]
* Sphch_2984: preprotein translocase, SecE subunit [K03073]
* Sphch_1260: preprotein translocase, SecG subunit [K03075]
* Sphch_1842: protein-export membrane protein SecD [K03072]
* Sphch_1841: protein-export membrane protein SecF [K03074]
* Sphch_1843: preprotein translocase, YajC subunit [K03210]
* Sphch_2908: Membrane protein oxaA [K03217]
* Sphch_0723: Protein translocase subunit secA [K03070; EC 7.4.2.8]
* Sphch_0006: Protein-export protein secB [K03071]
* Sphch_1639: signal recognition particle protein [K03106; EC 3.6.5.4]
* ffs (Sphch_R0006): SRP RNA; RNA component of signal recognition particle [K01983]
* Sphch_1644: signal recognition particle-docking protein FtsY [K03110]
* Sphch_1440: Sec-independent protein translocase protein tatA/E-like protein [K03116]
* Sphch_1439: twin-arginine translocation protein, TatB subunit [K03117]
* Sphch_1438: Sec-independent protein translocase, TatC subunit [K03118]
* Sphch_0769: signal peptidase I [K03100; EC 3.4.21.89]
* Sphch_2451: signal peptidase I [K03100; EC 3.4.21.89]
* Sphch_1127: Lipoprotein signal peptidase [K03101; EC 3.4.23.36]

This pathway is Protein export - Sphingobium chlorophenolicum.
KEGG pathway sch03060
Class: Genetic Information Processing > Folding, sorting and degradation

The protein export is the active transport of proteins from the cytoplasm to the exterior of the cell, or to the periplasmic compartment in Gram-negative bacteria. The sec dependent pathway is the general protein export system that transports newly synthesized proteins into or across the cell membrane. The translocation channel is formed from a conserved trimeric membrane protein complex, called the Sec61/SecY complex. The twin-arginine translocation (Tat) pathway is another protein transport system that transports folded proteins in bacteria, archaea, and chloroplasts. Many Tat systems comprise three functionally different membrane proteins, TatA, TatB, and TatC, but TatA and TatE seem to have overlapping functions, with TatA having by far the more important role.
